Organism: Rattus norvegicus (translated from human by orthology)
Evidence: text mining, prediction, high-throughput screens or automatic expansion of pathway diagrams; not curated as such by hand

Text-mined or predicted regulation:
- Transcription factors without a cited paper, each regulates transcription of [this gene product]: A0A8I5ZMQ8, Gata3, Tal1 [PAZAR, DoRothEA confidence D]; Foxa1 [ENCODE-proximal]

Target: A6JDW8
Identifier: A6JDW8